L-proline degradation into L-glutamate in Trichoderma citrinoviride

Class: Amino-acid degradation. Proteins placed by automatic annotation (unreviewed entries).

Sub-pathway: L-glutamate from L-proline
Step 2 of 2: L-glutamate gamma-semialdehyde dehydrogenase (EC 1.2.1.88). Genes: BBK36DRAFT_1156486 (A0A2T4BKV1)
  L-glutamate 5-semialdehyde + NAD(+) + H2O = L-glutamate + NADH + 2 H(+) [RHEA:30235]
